Autophagy - animal - Sorex araneus (European shrew)
KEGG pathway sara04140
Organism: Sorex araneus (European shrew) (Eukaryotes > Animals > Mammals > Eulipotyphla)
Derived from the reference map by orthology, which does not show that the pathway is active here.
Class: Cellular Processes > Transport and catabolism

Autophagy (or macroautophagy) is a cellular catabolic pathway involving in protein degradation, organelle turnover, and non-selective breakdown of cytoplasmic components, which is evolutionarily conserved among eukaryotes and exquisitely regulated. This progress initiates with production of the autophagosome, a double-membrane intracellular structure of reticular origin that engulfs cytoplasmic contents and ultimately fuses with lysosomes for cargo degradation. Autophagy is regulated in response to extra- or intracellular stress and signals such as starvation, growth factor deprivation and ER stress. Constitutive level of autophagy plays an important role in cellular homeostasis and maintains quality control of essential cellular components.

[Interactions and regulation (reference wiring, genes placed by orthology)]
The complex of IGF1R + INS/101551461 [INS] activates IRS1 group (IRS1, IRS2, IRS4, 101548071 [IRS3]).
The complex of IGF1R + INS/101551461 [INS] indirectly activates HRAS group (HRAS, KRAS, NRAS, MRAS, RRAS, RRAS2).
IRS1 group activates PIK3CB group (PIK3CB, PIK3CD, PIK3CA, PIK3R2, PIK3R1, PIK3R3).
PIK3CB group activates Phosphatidylinositol-3,4,5-trisphosphate by phosphorylation.
Phosphatidylinositol-3,4,5-trisphosphate activates PDPK1/101538779 [PDPK1].
PDPK1/101538779 [PDPK1] activates AKT1/AKT3/AKT2 by phosphorylation.
AKT1/AKT3/AKT2 inhibits the complex of TSC2 + TSC1 by phosphorylation.
The complex of TSC2 + TSC1 inhibits RHEB.
RHEB activates the complex of RPTOR + DEPTOR + MTOR + AKT1S1 + MLST8.
The complex of RPTOR + DEPTOR + MTOR + AKT1S1 + MLST8 activates IGBP1 and RPS6KB2/RPS6KB1.
The complex of RPTOR + DEPTOR + MTOR + AKT1S1 + MLST8 inhibits ULK1/ULK2 and ATG13 by phosphorylation.
RPS6KB2/RPS6KB1 indirectly inhibits IRS1 group.
IGBP1 activates PPP2CB/PPP2CA/101558753 [PPP2C].
PPP2CB/PPP2CA/101558753 [PPP2C] inhibits ULK1/ULK2 by dephosphorylation.
ULK1/ULK2 activates ATG2B/ATG2A, RB1CC1, ATG13, BECN2/BECN1, AMBRA1 and SMCR8 by phosphorylation.
ULK1/ULK2 activates ATG14.
ULK1/ULK2 binds ATG101.
ATG13 activates ATG9A/ATG9B, ATG14 and VMP1.
ATG13 binds RB1CC1 and ATG101.
RB1CC1 activates ATG16L1/ATG16L2.
VMP1 activates BECN2/BECN1.
BECN2/BECN1 activates NRBF2 and PIK3C3.
NRBF2 activates PIK3C3.
PIK3C3 activates 1-Phosphatidyl-D-myo-inositol by phosphorylation.
ATG14 activates NRBF2.
ATG14 binds BECN2/BECN1.
ATG2B/ATG2A binds WIPI2 group (WIPI2, WDR45B, WDR45, 101536838 [WIPI1_2]).
WIPI2 group activates ATG16L1/ATG16L2.
AMBRA1 activates BECN2/BECN1 by phosphorylation.
AMBRA1 activates TRAF6.
TRAF6 activates ULK1/ULK2 by ubiquitination.
HRAS group indirectly activates PDPK1/101538779 [PDPK1].
HRAS group activates RAF1.
RAF1 activates MAP2K1/MAP2K2 by phosphorylation.
MAP2K1/MAP2K2 activates MAPK1/MAPK3/101541587 [ERK] by phosphorylation.
MAPK1/MAPK3/101541587 [ERK] activates the complex of TSC2 + TSC1 by phosphorylation.
PTEN inhibits Phosphatidylinositol-3,4,5-trisphosphate by dephosphorylation.
DEPTOR inhibits MTOR.
The complex of TBK1 + TANK activates SMCR8 by phosphorylation.
The complex of C9orf72 + WDR41 + SMCR8 activates RAB8A/RAB39B/101538243 [RAB39B].
RAB8A/RAB39B/101538243 [RAB39B] binds GDP.
RAB8A/RAB39B/101538243 [RAB39B] binds GTP.
RAB8A/RAB39B/101538243 [RAB39B] activates SQSTM1.
RAB1A/101542292 [RAB1A] activates C9orf72.
C9orf72 binds ULK1/ULK2, ATG13 and RB1CC1.
HIF1A indirectly activates DDIT4 and BNIP3.
BNIP3 inhibits RHEB and the complex of BCL2 + BCL2L1/101542397 [BCL2L1].
The complex of BCL2 + BCL2L1/101542397 [BCL2L1] inhibits BECN2/BECN1.
DDIT4 activates the complex of TSC2 + TSC1.
PRKCD activates MAPK10/MAPK8/MAPK9.
MAPK10/MAPK8/MAPK9 inhibits the complex of BCL2 + BCL2L1/101542397 [BCL2L1] by phosphorylation.
The complex of RRAGA/101546514 [RRAGA_B] + RRAGD/RRAGC activates the complex of RPTOR + DEPTOR + MTOR + AKT1S1 + MLST8.
MLST8 binds MTOR.
STK11 activates PRKAA1/PRKAA2 by phosphorylation.
PRKAA1/PRKAA2 activates the complex of TSC2 + TSC1 by phosphorylation.
PRKAA1/PRKAA2 inhibits RPTOR by phosphorylation.
RPTOR binds MTOR.
CAMKK2 activates PRKAA1/PRKAA2 by phosphorylation.
MAP3K7 activates PRKAA1/PRKAA2 by phosphorylation.
PRKACB group (PRKACB, PRKACA, 101546696 [PKA], 101554719 [PKA]) inhibits PRKAA1/PRKAA2, ULK1/ULK2, ATG13 and GABARAP group (GABARAP, GABARAPL1, GABARAPL2, MAP1LC3B, MAP1LC3A) by phosphorylation.
PRKACB group activates AKT1S1 by phosphorylation.
AKT1S1 inhibits MTOR and RPTOR.
ITPR1 inhibits BECN2/BECN1.
TP53INP2 activates VMP1 and GABARAP group.
STX17 activates ATG14.
SUPT20H activates ATG9A/ATG9B.
SH3GLB1 activates UVRAG and ATG9A/ATG9B.
UVRAG indirectly inhibits ATG14.
UVRAG activates RUBCN and BECN2/BECN1.
RUBCN indirectly inhibits PIK3C3.
ERN1 indirectly activates MAPK10/MAPK8/MAPK9.
EIF2AK3 phosphorylates EIF2S1/101555179 [EIF2S1].
EIF2AK4 phosphorylates EIF2S1/101555179 [EIF2S1].
DAPK1/DAPK2/DAPK3 activates BECN2/BECN1 by phosphorylation.
BAD inhibits the complex of BCL2 + BCL2L1/101542397 [BCL2L1].
HMGB1/101545376 [HMGB1] activates BECN2/BECN1.
PIK3R4 activates PIK3C3.
MTMR4/MTMR3 inhibits 1-Phosphatidyl-1D-myo-inositol 3-phosphate by dephosphorylation.
1-Phosphatidyl-1D-myo-inositol 3-phosphate activates WIPI2 group and ZFYVE1.
MTMR14 inhibits 1-Phosphatidyl-1D-myo-inositol 3-phosphate by dephosphorylation.
ATG7 activates ATG12 and GABARAP group.
ATG12 binds ATG5.
ATG10 activates ATG12.
ATG16L1/ATG16L2 binds the complex of ATG5 + ATG12.
RAB33B/101549263 [RAB33B] activates ATG16L1/ATG16L2.
The complex of ATG12 + ATG5 + ATG16L1/ATG16L2 activates ATG3.
The complex of ATG12 + ATG5 + ATG16L1/ATG16L2 indirectly activates GABARAP group.
ATG3 activates GABARAP group.
PRKCQ indirectly activates GABARAP group.
ATG4A group (ATG4A, ATG4D, ATG4B, ATG4C, 101554642 [ATG4]) activates GABARAP group.
CFLAR inhibits ATG3.
Phosphatidylethanolamine binds GABARAP group.
GABARAP group binds SQSTM1 group (SQSTM1, NBR1, OPTN, CALCOCO2, TAX1BP1, WDFY3).
SQSTM1 group binds UBC group (UBC, UBA52, RPS27A, 101552443 [RP-S27Ae], 101558944 [RP-S27Ae]).
STX17 binds SNAP29.
SNAP29 binds VAMP8.
YKT6 binds SNAP29.
SNAP29 binds STX7.
GABARAP group binds EPG5, PLEKHM1, VPS11 group (VPS11, VPS16, VPS18, VPS39, VPS41), BIRC6 and GORASP2/GORASP1.
EPG5 binds RAB7A/RAB7B.
GORASP2/GORASP1 binds LAMP1/LAMP2.
VPS11 group binds RAB7A/RAB7B.
PLEKHM1 binds RAB7A/RAB7B.

[Genes]
PIK3C3 (101554294): phosphatidylinositol 3-kinase catalytic subunit type 3 [K00914; EC 2.7.1.137]
PIK3CB (101542917): phosphatidylinositol 4,5-bisphosphate 3-kinase catalytic subunit beta isoform isoform X1 [K00922; EC 2.7.1.153]
PIK3CD (101548304): phosphatidylinositol 4,5-bisphosphate 3-kinase catalytic subunit delta isoform [K00922; EC 2.7.1.153]
PIK3CA (101556597): phosphatidylinositol 4,5-bisphosphate 3-kinase catalytic subunit alpha isoform [K00922; EC 2.7.1.153]
PTEN (101558235): phosphatidylinositol 3,4,5-trisphosphate 3-phosphatase and dual-specificity protein phosphatase PTEN [K01110; EC 3.1.3.16, 3.1.3.48, 3.1.3.67]
101538510: cathepsin B-like [K01363; EC 3.4.22.1]
CTSB (101551144): cathepsin B [K01363; EC 3.4.22.1]
101553843: cathepsin L1-like [K01365; EC 3.4.22.15]
CTSD (101543971): cathepsin D [K01379; EC 3.4.23.5]
BAD (101549930): bcl2-associated agonist of cell death [K02158]
BCL2 (101545820): apoptosis regulator Bcl-2 [K02161]
PIK3R2 (101540938): phosphatidylinositol 3-kinase regulatory subunit beta [K02649]
PIK3R1 (101541868): phosphatidylinositol 3-kinase regulatory subunit alpha isoform X1 [K02649]
PIK3R3 (101547106): phosphatidylinositol 3-kinase regulatory subunit gamma isoform X1 [K02649]
HRAS (101546777): GTPase HRas [K02833]
UBC (101536941): polyubiquitin-C [K02927]
UBA52 (101539364): ubiquitin-60S ribosomal protein L40 [K02927]
RPS27A (101538261): ubiquitin-40S ribosomal protein S27a [K02977]
101552443: ubiquitin-like [K02977]
101558944: ubiquitin-40S ribosomal protein S27a-like [K02977]
TRAF6 (101543216): TNF receptor-associated factor 6 [K03175; EC 2.3.2.27]
EIF2S1 (101552557): eukaryotic translation initiation factor 2 subunit 1 [K03237]
101555179: eukaryotic translation initiation factor 2 subunit 1-like [K03237]
PRKACB (101539926): cAMP-dependent protein kinase catalytic subunit beta isoform X1 [K04345; EC 2.7.11.11]
101546696: protein kinase A [K04345; EC 2.7.11.11]
101554719: protein kinase A [K04345; EC 2.7.11.11]
PRKACA (101555578): cAMP-dependent protein kinase catalytic subunit alpha isoform X1 [K04345; EC 2.7.11.11]
RAF1 (101545329): RAF proto-oncogene serine/threonine-protein kinase isoform X1 [K04366; EC 2.7.11.1]
MAP2K1 (101550720): dual specificity mitogen-activated protein kinase kinase 1 [K04368; EC 2.7.12.2]
MAP2K2 (101555057): dual specificity mitogen-activated protein kinase kinase 2 [K04369; EC 2.7.12.2]
101541587: mitogen-activated protein kinase 1-like [K04371; EC 2.7.11.24]
MAPK1 (101545848): mitogen-activated protein kinase 1 isoform X1 [K04371; EC 2.7.11.24]
MAPK3 (101559341): mitogen-activated protein kinase 3 isoform X1 [K04371; EC 2.7.11.24]
PPP2CB (101550757): serine/threonine-protein phosphatase 2A catalytic subunit beta isoform [K04382; EC 3.1.3.16]
PPP2CA (101558333): serine/threonine-protein phosphatase 2A catalytic subunit alpha isoform [K04382; EC 3.1.3.16]
101558753: serine/threonine-protein phosphatase PP1 isozyme 2-like [K04382; EC 3.1.3.16]
MAP3K7 (101546102): mitogen-activated protein kinase kinase kinase 7 isoform X1 [K04427; EC 2.7.11.25]
MAPK10 (101538553): mitogen-activated protein kinase 10 isoform X1 [K04440; EC 2.7.11.24]
MAPK8 (101556063): mitogen-activated protein kinase 8 isoform X1 [K04440; EC 2.7.11.24]
MAPK9 (101556557): mitogen-activated protein kinase 9 isoform X1 [K04440; EC 2.7.11.24]
AKT1 (101543096): RAC-alpha serine/threonine-protein kinase isoform X1 [K04456; EC 2.7.11.1]
AKT3 (101543371): RAC-gamma serine/threonine-protein kinase isoform X1 [K04456; EC 2.7.11.1]
AKT2 (101559009): RAC-beta serine/threonine-protein kinase isoform X2 [K04456; EC 2.7.11.1]
INS (101545195): insulin [K04526]
101551461: insulin [K04526]
101542397: Bcl-2-like 1 (apoptosis regulator Bcl-X) [K04570]
BCL2L1 (101558524): bcl-2-like protein 1 isoform X1 [K04570]
RPS6KB2 (101550456): ribosomal protein S6 kinase beta-2 [K04688; EC 2.7.11.1]
RPS6KB1 (101553684): ribosomal protein S6 kinase beta-1 isoform X1 [K04688; EC 2.7.11.1]
CFLAR (101541834): CASP8 and FADD-like apoptosis regulator [K04724]
ITPR1 (101556467): inositol 1,4,5-trisphosphate receptor type 1 isoform X1 [K04958]
IGF1R (101549049): insulin-like growth factor 1 receptor [K05087; EC 2.7.10.1]
TBK1 (101542553): serine/threonine-protein kinase TBK1 isoform X2 [K05410; EC 2.7.11.10]
PRKCD (101547708): protein kinase C delta type isoform X1 [K06068; EC 2.7.11.13]
101538779: 3-phosphoinositide-dependent protein kinase 1-like [K06276; EC 2.7.11.1]
PDPK1 (101540891): 3-phosphoinositide-dependent protein kinase 1 [K06276; EC 2.7.11.1]
LAMP1 (101545818): lysosome-associated membrane glycoprotein 1 [K06528]
LAMP2 (101547406): lysosome-associated membrane glycoprotein 2 [K06528]
IRS2 (101552515): insulin receptor substrate 2 [K07187]
PRKAA1 (101542481): 5'-AMP-activated protein kinase catalytic subunit alpha-1 [K07198; EC 2.7.11.31]
PRKAA2 (101550327): 5'-AMP-activated protein kinase catalytic subunit alpha-2 [K07198; EC 2.7.11.31]
MTOR (101554656): LOW QUALITY PROTEIN: serine/threonine-protein kinase mTOR [K07203; EC 2.7.11.1]
RPTOR (101546856): regulatory-associated protein of mTOR [K07204]
TSC1 (101554144): hamartin isoform X1 [K07206]
TSC2 (101543551): tuberin isoform X1 [K07207]
RHEB (101549145): GTP-binding protein Rheb [K07208]
STK11 (101538651): serine/threonine-protein kinase STK11 [K07298; EC 2.7.11.1]
CAMKK2 (101546726): calcium/calmodulin-dependent protein kinase kinase 2 [K07359; EC 2.7.11.17]
KRAS (101557531): GTPase KRas isoform X1 [K07827]
NRAS (101559343): GTPase NRas [K07828]
RRAS (101546930): ras-related protein R-Ras [K07829]
RRAS2 (101554147): ras-related protein R-Ras2 [K07830]
MRAS (101543627): ras-related protein M-Ras [K07831]
101542292: ras-related protein ORAB-1-like [K07874]
RAB1A (101551751): ras-related protein Rab-1A isoform X1 [K07874]
RAB7A (101539169): ras-related protein Rab-7a [K07897; EC 3.6.5.2]
RAB7B (101543307): ras-related protein Rab-7b [K07898]
RAB8A (101545437): ras-related protein Rab-8A [K07901]
101549263: ras-related protein Rab-33-like [K07920]
RAB33B (101551648): ras-related protein Rab-33B [K07920]
101538243: ras-related protein Rab-39B-like [K07925]
RAB39B (101558231): ras-related protein Rab-39B [K07925]
MLST8 (101542820): target of rapamycin complex subunit LST8 isoform X1 [K08266]
HIF1A (101538909): hypoxia-inducible factor 1-alpha isoform X1 [K08268]
ULK2 (101538230): serine/threonine-protein kinase ULK2 [K08269; EC 2.7.11.1]
DDIT4 (101538745): DNA-damage-inducible transcript 4 [K08270]
ATG13 (101545799): autophagy-related protein 13 isoform X1 [K08331]
PIK3R4 (101543009): phosphoinositide 3-kinase regulatory subunit 4 [K08333; EC 2.7.11.1]
BECN2 (101556389): beclin-2 [K08334]
BECN1 (101557880): beclin-1 [K08334]
ATG12 (101540064): ubiquitin-like protein ATG12 [K08336]
ATG7 (101558628): ubiquitin-like modifier-activating enzyme ATG7 [K08337]
ATG5 (101553146): autophagy protein 5 isoform X1 [K08339]
GABARAP (101543467): gamma-aminobutyric acid receptor-associated protein [K08341]
GABARAPL1 (101556040): gamma-aminobutyric acid receptor-associated protein-like 1 [K08341]
GABARAPL2 (101557841): gamma-aminobutyric acid receptor-associated protein-like 2 [K08341]
ATG4A (101539416): cysteine protease ATG4A [K08342; EC 3.4.22.-]
ATG4D (101541198): cysteine protease ATG4D [K08342; EC 3.4.22.-]
ATG4B (101541832): cysteine protease ATG4B [K08342; EC 3.4.22.-]
101554642: cysteine protease ATG4B-like [K08342; EC 3.4.22.-]
ATG4C (101556789): cysteine protease ATG4C [K08342; EC 3.4.22.-]
ATG3 (101543645): ubiquitin-like-conjugating enzyme ATG3 [K08343]
STX7 (101556534): syntaxin-7 [K08488]
STX17 (101537948): syntaxin-17 [K08491]
SNAP29 (101539946): synaptosomal-associated protein 29 [K08509]
VAMP8 (101547789): vesicle-associated membrane protein 8 [K08512]
YKT6 (101551325): synaptobrevin homolog YKT6 [K08516]
DAPK1 (101541652): death-associated protein kinase 1 [K08803; EC 2.7.11.1]
DAPK2 (101542780): death-associated protein kinase 2 [K08803; EC 2.7.11.1]
DAPK3 (101555849): death-associated protein kinase 3 [K08803; EC 2.7.11.1]
ERN1 (101546144): serine/threonine-protein kinase/endoribonuclease IRE1 [K08852; EC 2.7.11.1, 3.1.26.-]
EIF2AK3 (101552290): eukaryotic translation initiation factor 2-alpha kinase 3 [K08860; EC 2.7.11.1]
MAP1LC3B (101543261): microtubule-associated proteins 1A/1B light chain 3B [K10435]
MAP1LC3A (101548940): microtubule-associated proteins 1A/1B light chain 3A [K10435]
BIRC6 (101544987): baculoviral IAP repeat-containing protein 6 [K10586; EC 2.3.2.23]
HMGB1 (101543730): high mobility group protein B1 [K10802]
101545376: high mobility group protein B1 [K10802]
SH3GLB1 (101557590): endophilin-B1 isoform X1 [K11248]
TANK (101538094): TRAF family member-associated NF-kappa-B activator [K12650]
SQSTM1 (101556281): sequestosome-1 [K14381]
BNIP3 (101545090): BCL2/adenovirus E1B 19 kDa protein-interacting protein 3 [K15464]
IRS1 (101542323): insulin receptor substrate 1 [K16172]
AKT1S1 (101549680): proline-rich AKT1 substrate 1 [K16184]
101546514: Ras-related GTP-binding protein A/B [K16185]
RRAGA (101559183): Ras-related GTP-binding protein A/B [K16185]
RRAGD (101544772): Ras-related GTP-binding protein C/D [K16186]
RRAGC (101552115): Ras-related GTP-binding protein C/D [K16186]
EIF2AK4 (101549984): eukaryotic translation initiation factor 2-alpha kinase 4 [K16196; EC 2.7.11.1]
101548071: insulin receptor substrate 1-like [K17445]
IRS4 (101540547): insulin receptor substrate 4 isoform X1 [K17446]
RB1CC1 (101542912): RB1-inducible coiled-coil protein 1 isoform X1 [K17589]
ZFYVE1 (101542681): zinc finger FYVE domain-containing protein 1 isoform X1 [K17603]
IGBP1 (101549039): LOW QUALITY PROTEIN: immunoglobulin-binding protein 1 [K17606]
ATG10 (101544100): ubiquitin-like-conjugating enzyme ATG10 isoform X1 [K17888]
ATG14 (101543712): beclin 1-associated autophagy-related key regulator [K17889]
ATG16L1 (101552374): autophagy-related protein 16-1 [K17890]
ATG2B (101540253): autophagy-related protein 2 homolog B [K17906]
ATG2A (101555051): autophagy-related protein 2 homolog A [K17906]
ATG9A (101539093): autophagy-related protein 9A [K17907]
ATG9B (101547272): autophagy-related protein 9B [K17907]
101536838: WD repeat domain phosphoinositide-interacting protein 2-like [K17908]
WIPI2 (101538208): WD repeat domain phosphoinositide-interacting protein 2 [K17908]
AMBRA1 (101544558): activating molecule in BECN1-regulated autophagy protein 1 isoform X1 [K17985]
NBR1 (101539152): next to BRCA1 gene 1 protein [K17987]
PRKCQ (101553765): protein kinase C theta type isoform X1 [K18052; EC 2.7.11.13]
MTMR4 (101553424): myotubularin-related protein 4 [K18082; EC 3.1.3.48, 3.1.3.64, 3.1.3.95]
MTMR3 (101554154): myotubularin-related protein 3 isoform X2 [K18082; EC 3.1.3.48, 3.1.3.64, 3.1.3.95]
MTMR14 (101540499): myotubularin-related protein 14 [K18086; EC 3.1.3.64, 3.1.3.95]
RUBCN (101538033): LOW QUALITY PROTEIN: run domain Beclin-1 interacting and cysteine-rich containing protein [K19330]
ATG101 (101542100): autophagy-related protein 101 [K19730]
OPTN (101557954): optineurin [K19946]
VPS11 (101551017): vacuolar protein sorting-associated protein 11 homolog isoform X1 [K20179]
VPS16 (101554484): vacuolar protein sorting-associated protein 16 homolog isoform X1 [K20180]
VPS18 (101554572): vacuolar protein sorting-associated protein 18 homolog [K20181]
VPS39 (101557797): vam6/Vps39-like protein isoform X2 [K20183]
VPS41 (101556158): vacuolar protein sorting-associated protein 41 homolog [K20184]
DEPTOR (101537824): DEP domain-containing mTOR-interacting protein isoform X1 [K20402]
ATG16L2 (101539802): autophagy-related protein 16-2 [K20868]
SUPT20H (101538172): transcription factor SPT20 homolog [K21245]
NRBF2 (101539186): nuclear receptor-binding factor 2 isoform X1 [K21246]
TP53INP2 (101548234): tumor protein p53-inducible nuclear protein 2 [K21247]
VMP1 (101555110): vacuole membrane protein 1 [K21248]
UVRAG (101537562): UV radiation resistance-associated gene protein [K21249]
TAX1BP1 (101554551): tax1-binding protein 1 isoform X1 [K21347]
CALCOCO2 (101553423): LOW QUALITY PROTEIN: calcium-binding and coiled-coil domain-containing protein 2 [K21348]
ULK1 (101550164): serine/threonine-protein kinase ULK1 [K21357; EC 2.7.11.1]
WDFY3 (101549213): WD repeat and FYVE domain-containing protein 3 [K22262]
WDR45B (101538495): WD repeat domain phosphoinositide-interacting protein 3 [K22991]
WDR45 (101547224): WD repeat domain phosphoinositide-interacting protein 4 isoform X1 [K22991]
PLEKHM1 (101554977): LOW QUALITY PROTEIN: pleckstrin homology domain-containing family M member 1 [K23282]
C9orf72 (101540685): protein C9orf72 homolog [K23609]
WDR41 (101539876): WD repeat-containing protein 41 [K23610]
SMCR8 (101538737): smith-Magenis syndrome chromosomal region candidate gene 8 protein [K23611]
EPG5 (101556428): ectopic P granules protein 5 homolog [K23883]
GORASP2 (101541921): Golgi reassembly-stacking protein [K26797]
GORASP1 (101557634): Golgi reassembly-stacking protein [K26797]
